# Lipid metabolism > fatty acid biosynthesis > fatty acid desaturation > electron supply > cytochrome electron shuttle hemoprotein (Cyt-b5)

Organism: Brachypodium distachyon
Source: MapMan bin assignment (PLAZA 5.0)

Genes assigned to this bin (6):
- LOC100831901 (cytochrome b5)
- LOC100837880 (cytochrome b5)
- LOC100832673 (cytochrome b5)
- LOC100836907 (cytochrome b5)
- LOC100828390 (cytochrome b5)
- LOC100836128 (cytochrome b5)

Identifier: 5.1.7.1.2
Parent bin: Lipid metabolism > fatty acid biosynthesis > fatty acid desaturation > electron supply
